Pathway: Cyanoamino acid metabolism - Bacillus smithii
KEGG pathway bsm00460
Organism: Bacillus smithii (Prokaryotes > Bacteria > Bacilli > Bacillus)
Projected from a reference pathway through KEGG orthologs, so not all of it need apply to this organism.
Class: Metabolism > Metabolism of other amino acids

Reactions
alpha-Aminopropiononitrile => Alanine. alpha-Aminopropiononitrile + 2 H2O <=> Alanine + Ammonia (R03542, EC 3.5.5.1). Catalysed by nitrilase: BSM4216_0250, BSM4216_0628.
gamma-Amino-gamma-cyanobutanoate => Glutamate. gamma-Amino-gamma-cyanobutanoate + 2 H2O <=> Glutamate + Ammonia (R01887, EC 3.5.5.1). Catalysed by nitrilase: BSM4216_0250, BSM4216_0628.
L-Asparagine => L-Aspartate. L-Asparagine + H2O <=> L-Aspartate + Ammonia (R00485, EC 3.5.1.1). Catalysed by L-asparaginase: BSM4216_2370.
Glycine <=> L-Serine. 5,10-Methylenetetrahydrofolate + Glycine + H2O <=> Tetrahydrofolate + L-Serine (R00945, EC 2.1.2.1). Catalysed by glycine hydroxymethyltransferase: BSM4216_3669.
